AGORA2 Prevotella copri CB7 DSM 18205: NAD metabolism
Organism: Prevotella copri CB7 DSM 18205
14 reactions and 22 genes.
Reactions are grouped by the subsystem they have in other AGORA2 strains.

1. L-aspartate oxidase, EC 1.4.3.16
   L-aspartate + Water + O2 → Hydrogen peroxide + Ammonium + Oxaloacetate  (cytoplasm)
   Genes: 537011.5.peg.2643 and 537011.5.peg.5360
   MetaNetX MNXR81763

2. L-aspartate oxidase, EC 1.4.3.16
   L-aspartate + O2 → Hydrogen peroxide + proton + Iminoaspartate  (cytoplasm)
   Genes: 537011.5.peg.2643 and 537011.5.peg.5360
   MetaNetX MNXR81767

3. quinolinate synthase, EC 4.1.99.-
   Dihydroxyacetone phosphate + Iminoaspartate → 2 Water + hydrogenphosphate + quinolinate(2-)  (cytoplasm)
   Genes: 537011.5.peg.4397 or 537011.5.peg.749
   MetaNetX MNXR84092

4. Nicotinate-Nucleotide Diphosphorylase (Carboxylating), EC 2.4.2.19
   2 proton + 5-Phospho-alpha-D-ribose 1-diphosphate + quinolinate(2-) → Carbon dioxide + Nicotinate D-ribonucleotide + Diphosphate  (cytoplasm)
   Genes: 537011.5.peg.2327 or 537011.5.peg.3219
   Rhea 12736; KEGG R03348; MetaNetX MNXR101980

5. Nicotinate-Nucleotide Adenylyltransferase, EC 2.7.7.1, 2.7.7.18
   ATP + proton + Nicotinate D-ribonucleotide → Deamino-NAD+ + Diphosphate  (cytoplasm)
   Genes: 537011.5.peg.1639 or 537011.5.peg.4174
   Rhea 22863; KEGG R03005; MetaNetX MNXR101978

6. NAD synthase (nh3), EC 6.3.1.5, 6.3.5.1
   ATP + Deamino-NAD+ + Ammonium → AMP + proton + Nicotinamide adenine dinucleotide + Diphosphate  (cytoplasm)
   Genes: 537011.5.peg.2333 or 537011.5.peg.3225
   Rhea 21191; KEGG R00189; MetaNetX MNXR101897

7. NAD Synthase (Glutamine-Hydrolysing), EC 6.3.5.1
   ATP + Deamino-NAD+ + L-glutamine + Water → AMP + L-glutamate + proton + Nicotinamide adenine dinucleotide + Diphosphate  (cytoplasm)
   Genes: 537011.5.peg.2333 or 537011.5.peg.3225
   Rhea 24387; KEGG R00257; MetaNetX MNXR97678

8. Nicotinate D-Ribonucleotide Phosphohydrolase, EC 3.1.3.-, 3.1.3.5
   Water + Nicotinate D-ribonucleotide → Nicotinate D-ribonucleoside + hydrogenphosphate  (cytoplasm)
   Genes: (537011.5.peg.1696 and 537011.5.peg.1697) or 537011.5.peg.2175 or 537011.5.peg.3001 or (537011.5.peg.4846 and 537011.5.peg.4847)
   Rhea 30938; KEGG R03346; MetaNetX MNXR102027

9. Nicotinate D-Ribonucleoside Kinase, EC 2.7.1.173
   ATP + Nicotinate D-ribonucleoside → ADP + proton + Nicotinate D-ribonucleotide  (cytoplasm)
   Rhea 25571; KEGG R03347; MetaNetX MNXR101960

10. nucleotide phosphatase, EC 2.4.2.1
   proton + Nicotinate + alpha-D-Ribose 1-phosphate ⇌ Nicotinate D-ribonucleoside + hydrogenphosphate  (cytoplasm)
   Genes: 537011.5.peg.2132 or 537011.5.peg.2718 or 537011.5.peg.2982 or 537011.5.peg.431
   MetaNetX MNXR3856

11. L-aspartate oxidase, EC 1.4.3.16
   L-aspartate + FMN → Reduced FMN + proton + Iminoaspartate  (cytoplasm)
   Genes: 537011.5.peg.2643 or 537011.5.peg.5360

12. NAD Kinase, EC 2.7.1.23
   ATP + Nicotinamide adenine dinucleotide → ADP + proton + Nicotinamide adenine dinucleotide phosphate  (cytoplasm)
   Genes: 537011.5.peg.1654 or 537011.5.peg.4159
   Rhea 18632; KEGG R00104; MetaNetX MNXR101882

13. NAD kinase (dTTP), EC 2.7.1.23
   dTTP + Nicotinamide adenine dinucleotide → dTDP + proton + Nicotinamide adenine dinucleotide phosphate  (cytoplasm)
   Genes: 537011.5.peg.1654 or 537011.5.peg.4159
   MetaNetX MNXR94325

14. Purine-Nucleoside Phosphorylase, EC 2.4.2.-, 2.4.2.1
   hydrogenphosphate + N-Ribosylnicotinamide ⇌ proton + Nicotinamide + alpha-D-Ribose 1-phosphate  (cytoplasm)
   Genes: 537011.5.peg.2132 or 537011.5.peg.2718 or 537011.5.peg.2982 or 537011.5.peg.431
   KEGG R02294; MetaNetX MNXR103048